Organism: Bacteriovorax stolpii. Proteins placed by automatic annotation (unreviewed entries).

Sub-pathway: AMP from IMP
Step 1 of 2: adenylosuccinate synthase (EC 6.3.4.4). Genes: purA (C0V70_15450, A0A2K9NVE7)
  IMP + L-aspartate + GTP = N(6)-(1,2-dicarboxyethyl)-AMP + GDP + phosphate + 2 H(+) [RHEA:15753]
Step 2 of 2: adenylosuccinate lyase (EC 4.3.2.2). Genes: C0V70_06895 (A0A2K9NQN1)
  (2S)-2-[5-amino-1-(5-phospho-beta-D-ribosyl)imidazole-4-carboxamido]succinate = 5-amino-1-(5-phospho-beta-D-ribosyl)imidazole-4-carboxamide + fumarate [RHEA:23920]
  N(6)-(1,2-dicarboxyethyl)-AMP = fumarate + AMP [RHEA:16853]

Pathway: AMP biosynthesis via de novo pathway (purine metabolism) in Bacteriovorax stolpii.
